Organism: Rothia koreensis. Proteins placed by automatic annotation (unreviewed entries).

Sub-pathway: 5-aminolevulinate from L-glutamyl-tRNA(Glu)
Step 1 of 2: glutamyl-tRNA reductase (EC 1.2.1.70). Genes: hemA (GMA10_01925, A0A7K1LFM1)
  (S)-4-amino-5-oxopentanoate + tRNA(Glu) + NADP(+) = L-glutamyl-tRNA(Glu) + NADPH + H(+) [RHEA:12344]
Step 2 of 2: glutamate-1-semialdehyde 2,1-aminomutase (EC 5.4.3.8). Genes: hemL (GMA10_01965, A0A7K1LFP1)
  (S)-4-amino-5-oxopentanoate = 5-aminolevulinate [RHEA:14265]

Sub-pathway: coproporphyrinogen-III from 5-aminolevulinate
Step 1 of 4: porphobilinogen synthase (EC 4.2.1.24). Genes: hemB (GMA10_01960, A0A7K1LFN3)
  2 5-aminolevulinate = porphobilinogen + 2 H2O + H(+) [RHEA:24064]
Step 3 of 4: uroporphyrinogen-III synthase (EC 4.2.1.75). Genes: GMA10_01955 (A0A7K1LG08)
  hydroxymethylbilane = uroporphyrinogen III + H2O [RHEA:18965]
Step 4 of 4: uroporphyrinogen decarboxylase (EC 4.1.1.37). Genes: hemE (GMA10_01930, A0A7K1LFU4)
  uroporphyrinogen III + 4 H(+) = coproporphyrinogen III + 4 CO2 [RHEA:19865]

Pathway: protoporphyrin-IX biosynthesis (porphyrin-containing compound metabolism) in Rothia koreensis.
